EMBL GEMs Halomonas subglaciescola ACAM 12: Aromatic Compound degradation
Organism: Halomonas subglaciescola ACAM 12
4 reactions and 1 gene.
The model file names no subsystems; reactions are grouped by the subsystem or pathway that their identifiers have in BiGG, VMH, KEGG or MetaCyc, so a group may be only a fragment of its pathway.

reaction | equation | compartment | EC | gene rule | PMID
Benzoylsuccinyl-CoA thiolase | Coenzyme A + 4 H+ + O-Succinylbenzoyl-CoA <-> Succinyl-CoA + Benzoyl-CoA | cytosol | - | - | -
Succinyl:benzoate CoA transferase | 4 H+ + Succinyl-CoA + Benzoate <-> Succinate + Benzoyl-CoA | cytosol | - | - | -
Benzaldehyde dehydrogenase | H2O + Nicotinamide adenine dinucleotide + Benzaldehyde -> 2 H+ + Nicotinamide adenine dinucleotide - reduced + Benzoate | cytosol | 1.2.1.29 | WP_079552854.1 | -
VNDH 2 | H2O + Nicotinamide adenine dinucleotide + 4-Hydroxybenzaldehyde -> 4-Hydroxybenzoate + 2 H+ + Nicotinamide adenine dinucleotide - reduced | cytosol | 1.2.1.64 | WP_079552854.1 | -